MapMan bin: RNA processing > RNA 3'-end processing > mRNA polyadenylation
Species: Sorghum bicolor
Database: MapMan bin assignment (PLAZA 5.0)
Identifier: 16.3.1
Parent bin: RNA processing > RNA 3'-end processing
Child terms with annotated genes: RNA processing > RNA 3'-end processing > mRNA polyadenylation > poly(A) RNA polymerase activity (9); RNA processing > RNA 3'-end processing > mRNA polyadenylation > Cleavage and Polyadenylation Specificity Factor (CPSF) complex (12); RNA processing > RNA 3'-end processing > mRNA polyadenylation > Cleavage Stimulatory Factor (CstF) complex (5); RNA processing > RNA 3'-end processing > mRNA polyadenylation > Cleavage Factor I (CF-Im) complex (4); RNA processing > RNA 3'-end processing > mRNA polyadenylation > Cleavage Factor II (CF-IIm) complex (3)

RNA processing > RNA 3'-end processing > mRNA polyadenylation > poly(A) RNA polymerase activity (9):
LOC110434511 LOC8056755 LOC8058063 LOC8060457 LOC8061974 LOC8065487 LOC8074472 LOC8081062 LOC8085547

RNA processing > RNA 3'-end processing > mRNA polyadenylation > Cleavage and Polyadenylation Specificity Factor (CPSF) complex (12):
LOC8054389, LOC8059426, LOC8061396, LOC8062272, LOC8063103, LOC8069416, LOC8073942, LOC8076270, LOC8077357, LOC8077525, LOC8079657, LOC8083208

RNA processing > RNA 3'-end processing > mRNA polyadenylation > Cleavage Stimulatory Factor (CstF) complex (5):
- LOC110430594 (pollen-specific leucine-rich repeat extensin-like protein 3)
- LOC110430976 (cleavage stimulation factor subunit 50)
- LOC8066574 (cleavage stimulation factor subunit 77)
- LOC8072756 (cleavage stimulating factor 64)
- LOC8076706 (extensin)

RNA processing > RNA 3'-end processing > mRNA polyadenylation > Cleavage Factor I (CF-Im) complex (4):
LOC8067028, LOC8070039, LOC8055363, LOC8076486

RNA processing > RNA 3'-end processing > mRNA polyadenylation > Cleavage Factor II (CF-IIm) complex (3):
LOC8071118 LOC8082954 LOC8061689
